One subsystem of EMBL GEMs Prauserella marina DSM 45268, a genome-scale metabolic model of Prauserella marina DSM 45268: 11 reactions and 16 genes.
The model file names no subsystems; reactions are grouped by the subsystem or pathway that their identifiers have in BiGG, VMH, KEGG or MetaCyc, so a group may be only a fragment of its pathway.

1. Alanyl aminopeptidase (cys-gly), EC 3.4.13.18
   Cys-Gly + H2O => L-Cysteine + Glycine  (cytosol)
   Genes: WP_091794779.1 or WP_091800287.1

2. Cysteine synthase  Thiosulfate, EC 2.5.1.47, 2.5.1.49, 4.2.99.8
   O-Acetyl-L-serine + Reduced thioredoxin + Thiosulfate <=> Acetate + L-Cysteine + H+ + Sulfite + Oxidized thioredoxin  (cytosol)
   Genes: WP_091803113.1

3. Cysteine Desulfhydrase, EC 4.4.1.8
   L-Cysteine + H2O => Hydrogen sulfide + Ammonium + Pyruvate  (cytosol)
   Genes: WP_091807676.1

4. Cysteine synthase, EC 2.5.1.65
   O-Acetyl-L-serine + Hydrogen sulfide => Acetate + L-Cysteine + H+  (cytosol)
   Genes: WP_091800003.1 or WP_091801835.1 or WP_091803113.1 or WP_091806915.1

5. Cysteine synthase, EC 2.5.1.47, 2.5.1.65
   O-Acetyl-L-serine + Hydrogen sulfide => Acetate + L-Cysteine  (cytosol)
   Genes: WP_091803113.1

6. Sulfate adenyltransferase, EC 2.7.7.4
   ATP + GTP + H2O + Sulfate => Adenosine 5'-phosphosulfate + GDP + Phosphate + Diphosphate  (cytosol)
   Genes: WP_091802124.1 or (WP_091803577.1 and WP_091803580.1)

7. Adenylyl-sulfate kinase, EC 2.7.1.25
   Adenosine 5'-phosphosulfate + ATP => ADP + H+ + 3'-Phosphoadenylyl sulfate  (cytosol)
   Genes: WP_091807454.1 or (WP_091803577.1 and WP_091803580.1)

8. Phosphoadenylyl-sulfate reductase (thioredoxin), EC 1.8.4.8
   3'-Phosphoadenylyl sulfate + Reduced thioredoxin => 2 H+ + Adenosine 3',5'-bisphosphate + Sulfite + Oxidized thioredoxin  (cytosol)
   Genes: WP_091795003.1 or WP_091806328.1 or WP_091808271.1

9. 3',5'-bisphosphate nucleotidase, EC 3.1.3.7
   H2O + Adenosine 3',5'-bisphosphate => AMP + Phosphate  (cytosol)
   Genes: WP_091803583.1

10. S-sulfo-L-cysteine sulfite lyase
   2 Reduced glutathione + S-Sulfo-L-cysteine => L-Cysteine + Oxidized glutathione + H+ + Sulfite  (cytosol)

11. Serine O-acetyltransferase, EC 2.3.1.30
   Acetyl-CoA + L-Serine <=> O-Acetyl-L-serine + CoA  (cytosol)
   Genes: WP_091808169.1

Genes: WP_091807454.1, WP_091803577.1, WP_091803580.1, WP_091803113.1, WP_091794779.1, WP_091800287.1, WP_091803583.1, WP_091807676.1, WP_091800003.1, WP_091801835.1, WP_091806915.1, WP_091795003.1, WP_091806328.1, WP_091808271.1, WP_091802124.1, WP_091808169.1

Subsystem: Cysteine Metabolism